A KEGG organism pathway
Organism: Thermogutta terrifontis (Prokaryotes > Bacteria > Planctomycetota > Thermogutta)
Projected from a reference pathway through KEGG orthologs, so not all of it need apply to this organism.

[Reactions]
- Benzoyl phosphate => Benzoate. Benzoyl phosphate + H2O <=> Benzoate + Orthophosphate (R01421, EC 3.6.1.7). Catalysed by acylphosphatase: THTE_0447.
- Phenol => 4-Hydroxybenzoate. 4-Hydroxybenzoate <=> Phenol + CO2 (R01238, EC 4.1.1.61). Catalysed by flavin prenyltransferase: THTE_2439.

This pathway is Aminobenzoate degradation - Thermogutta terrifontis.
KEGG pathway ttf00627
Class: Metabolism > Xenobiotics biodegradation and metabolism
